L-lysine degradation via saccharopine pathway in Ehrlichia japonica

Class: Amino-acid degradation. Proteins placed by automatic annotation (unreviewed entries).

Sub-pathway: glutaryl-CoA from L-lysine
Step 6 of 6: dihydrolipoyllysine-residue succinyltransferase (EC 2.3.1.61). Genes: sucB (EHF_0117, X5GC86)
  N(6)-[(R)-dihydrolipoyl]-L-lysyl-[protein] + succinyl-CoA = N(6)-[(R)-S(8)-succinyldihydrolipoyl]-L-lysyl-[protein] + CoA [RHEA:15213]
